One subsystem of Path2Models BMID000000142517, a genome-scale metabolic model of Gorilla gorilla gorilla: 1 reaction and 2 genes.
The model assigns no subsystems; reactions are grouped by the KEGG pathway of their KEGG reaction, so a group may be only a fragment of its pathway. Arrows are two-way because the pipeline did not curate directions.

1. Acetyl-CoA:carbon-dioxide ligase (ADP-forming), EC 6.4.1.2
   H(+) + malonyl-CoA(5-) + ADP + phosphate <=> acetyl-CoA(4-) + ATP + bicarbonate  (intracellular)
   Genes: ACACB or ACACA

Subsystem: Aflatoxin biosynthesis